Organism: Penicillium italicum. Proteins placed by automatic annotation (unreviewed entries).

Sub-pathway: (R)-mevalonate from acetyl-CoA
Step 3 of 3: hydroxymethylglutaryl-CoA reductase (NADPH) (EC 1.1.1.34). Genes: PITC_092420 (A0A0A2LB07)
  (R)-mevalonate + 2 NADP(+) + CoA = (3S)-3-hydroxy-3-methylglutaryl-CoA + 2 NADPH + 2 H(+) [RHEA:15989]

Pathway: (R)-mevalonate biosynthesis (metabolic intermediate biosynthesis) in Penicillium italicum.
